Organism: Chlamydomonas reinhardtii
Source: MapMan bin assignment (PLAZA 5.0)

Genes assigned to this bin (5):
- CHLRE_01g053150v5 (uncharacterized protein)
- CHLRE_04g217959v5 (uncharacterized protein)
- CHLRE_01g053000v5 (uncharacterized protein)
- CHLRE_04g217955v5 (uncharacterized protein)
- CHLRE_10g421700v5 (uncharacterized protein)

MapMan bin: Amino acid metabolism > biosynthesis > serine family > non-photorespiratory serine > phosphoserine phosphatase
Identifier: 4.1.4.1.3
Parent bin: Amino acid metabolism > biosynthesis > serine family > non-photorespiratory serine
